A KEGG organism pathway
Organism: Synechocystis sp. PCC 6803 (Prokaryotes > Bacteria > Cyanobacteriota > Synechocystis)
Derived from the reference map by orthology, which does not show that the pathway is active here.

Reaction sequence 1
1) D-Glucose 1-phosphate => dTDP-glucose. dTTP + D-Glucose 1-phosphate <=> Diphosphate + dTDP-glucose (R02328, EC 2.7.7.24). Catalysed by glucose-1-phosphate thymidylyltransferase: rfbA (sll0207).
2) dTDP-glucose => dTDP-4-oxo-6-deoxy-D-glucose. dTDP-glucose <=> dTDP-4-oxo-6-deoxy-D-glucose + H2O (R06513, EC 4.2.1.46). Catalysed by dTDP-glucose 4,6-dehydratase: rfbB (slr0836).
3) dTDP-4-oxo-6-deoxy-D-glucose <=> dTDP-4-dehydro-beta-L-rhamnose (R06514, EC 5.1.3.13). Catalysed by dTDP-4-dehydrorhamnose 3,5-epimerase: rfbC (slr0985), rfbC (slr1933).
4) dTDP-4-dehydro-beta-L-rhamnose => dTDP-L-rhamnose. dTDP-L-rhamnose + NADP+ <=> dTDP-4-dehydro-beta-L-rhamnose + NADPH + H+ (R02777, EC 1.1.1.133). Catalysed by dTDP-4-dehydrorhamnose reductase: rfbD (sll1395).

Reaction sequence 2
1) Sedoheptulose 7-phosphate <=> D-glycero-alpha-D-manno-Heptose 7-phosphate (R09769, EC 5.3.1.28). Catalysed by D-sedoheptulose 7-phosphate isomerase: gmhA (sll0083).
2) D-glycero-alpha-D-manno-Heptose 7-phosphate => D-glycero-alpha-D-manno-Heptose 1,7-bisphosphate. D-glycero-alpha-D-manno-Heptose 7-phosphate + ATP <=> D-glycero-alpha-D-manno-Heptose 1,7-bisphosphate + ADP (R09770, EC 2.7.1.168). Catalysed by D-glycero-alpha-D-manno-heptose-7-phosphate kinase: lmbP (slr0862).
3) D-glycero-alpha-D-manno-Heptose 1,7-bisphosphate => D-glycero-alpha-D-manno-Heptose 1-phosphate. D-glycero-alpha-D-manno-Heptose 1,7-bisphosphate + H2O <=> D-glycero-alpha-D-manno-Heptose 1-phosphate + Orthophosphate (R09771, EC 3.1.3.83). Catalysed by D-glycero-D-manno-heptose 1,7-bisphosphate phosphatase: hisB (sll0084).
4) D-glycero-alpha-D-manno-Heptose 1-phosphate => GDP-D-glycero-alpha-D-manno-heptose. D-glycero-alpha-D-manno-Heptose 1-phosphate + GTP <=> GDP-D-glycero-alpha-D-manno-heptose + Diphosphate (R09772, EC 2.7.7.71). Catalysed by D-glycero-alpha-D-manno-heptose 1-phosphate guanylyltransferase: slr0007.

Reaction sequence 3
1) D-Fructose 6-phosphate => D-Mannose 6-phosphate. D-Mannose 6-phosphate <=> D-Fructose 6-phosphate (R00772, EC 5.3.1.8). Catalysed by mannose-6-phosphate isomerase: rfbM (slr0493), manA (slr2074).
2) D-Mannose 6-phosphate <=> D-Mannose 1-phosphate (R01818, EC 5.4.2.8). Catalysed by mannose-1-phosphate guanylyltransferase / phosphomannomutase: sll1496.
3) D-Mannose 1-phosphate <=> GDP-mannose. GTP + D-Mannose 1-phosphate <=> Diphosphate + GDP-mannose (R00885, EC 2.7.7.13). Catalysed by mannose-1-phosphate guanylyltransferase: sll1558; mannose-1-phosphate guanylyltransferase: rfbM (sll1370); mannose-1-phosphate guanylyltransferase / phosphomannomutase: sll1496.
4) GDP-mannose => GDP-4-dehydro-6-deoxy-D-mannose. GDP-mannose <=> GDP-4-dehydro-6-deoxy-D-mannose + H2O (R00888, EC 4.2.1.47). Catalysed by GDPmannose 4,6-dehydratase: rfbD (sll1212), yefA (slr1072).
5) GDP-4-dehydro-6-deoxy-D-mannose => GDP-4-amino-4,6-dideoxy-alpha-D-mannose. GDP-4-amino-4,6-dideoxy-alpha-D-mannose + 2-Oxoglutarate <=> GDP-4-dehydro-6-deoxy-D-mannose + L-Glutamate (R10460, EC 2.6.1.102). Catalysed by perosamine synthetase: spsC (slr2114).

Reaction sequence 4 (genes listed for only part of it)
1) D-Glucose 1-phosphate <=> CDP-glucose. CTP + D-Glucose 1-phosphate <=> Diphosphate + CDP-glucose (R00956, EC 2.7.7.33). Catalysed by glucose-1-phosphate cytidylyltransferase: rfbF (slr0983).
2) CDP-glucose => CDP-4-dehydro-6-deoxy-D-glucose. CDP-glucose <=> CDP-4-dehydro-6-deoxy-D-glucose + H2O (R02426, EC 4.2.1.45). Catalysed by CDP-glucose 4,6-dehydratase: rfbG (slr0984).
3) CDP-4-dehydro-6-deoxy-D-glucose => CDP-4-dehydro-3,6-dideoxy-D-glucose. Reaction R03391 or R03392. No gene is listed for this step.
4) CDP-4-dehydro-3,6-dideoxy-D-glucose => CDP-abequose. Reaction R08711. No gene is listed for this step.

Further reactions
UDP-glucose => UDP-glucuronate. UDP-glucose + H2O + 2 NAD+ <=> UDP-glucuronate + 2 NADH + 2 H+ (R00286, EC 1.1.1.22). Catalysed by UDPglucose 6-dehydrogenase: slr1299.
Sedoheptulose 7-phosphate <=> D-glycero-beta-D-manno-Heptose 7-phosphate (R05645, EC 5.3.1.28). Catalysed by D-sedoheptulose 7-phosphate isomerase: gmhA.
D-glycero-beta-D-manno-Heptose 1,7-bisphosphate => D-glycero-beta-D-manno-Heptose 1-phosphate. D-glycero-beta-D-manno-Heptose 1,7-bisphosphate + H2O <=> D-glycero-beta-D-manno-Heptose 1-phosphate + Orthophosphate (R05647, EC 3.1.3.82). Catalysed by D-glycero-D-manno-heptose 1,7-bisphosphate phosphatase: hisB.
GDP-4-dehydro-6-deoxy-D-mannose => GDP-L-fucose. GDP-L-fucose + NADP+ <=> GDP-4-dehydro-6-deoxy-D-mannose + NADPH + H+ (R05692, EC 1.1.1.271). Catalysed by GDP-L-fucose synthase: sll1213.
UDP-N-acetyl-alpha-D-glucosamine <=> UDP-N-acetyl-D-mannosamine (R00420, EC 5.1.3.14). Catalysed by UDP-N-acetylglucosamine 2-epimerase (non-hydrolysing): slr0624.
D-Glucose 1-phosphate <=> UDP-glucose. UTP + D-Glucose 1-phosphate <=> Diphosphate + UDP-glucose (R00289, EC 2.7.7.9). Catalysed by UTP---glucose-1-phosphate uridylyltransferase: sll1558.
N-Acetyl-alpha-D-glucosamine 1-phosphate => UDP-N-acetyl-alpha-D-glucosamine. UTP + N-Acetyl-alpha-D-glucosamine 1-phosphate <=> Diphosphate + UDP-N-acetyl-alpha-D-glucosamine (R00416, EC 2.7.7.23). Catalysed by bifunctional UDP-N-acetylglucosamine pyrophosphorylase / glucosamine-1-phosphate N-acetyltransferase: glmU (sll0899).

The pathway described above: O-Antigen nucleotide sugar biosynthesis - Synechocystis sp. PCC 6803
KEGG pathway syn00541
Class: Metabolism > Glycan biosynthesis and metabolism

Modules complete in this genome
dTDP-L-Rha biosynthesis, Glc-1P => dTDP-L-Rha (M00793)
GDP-L-Fuc biosynthesis, GDP-Man => GDP-L-Fuc (M01016)
GDP-DDmanHep biosynthesis, sedoheptulose-7P => GDP-DDmanHep (M01028)
GDP-D-Rha4N biosynthesis, Fru-6P => GDP-D-Rha4N (M01006)
